Malonyl-CoA biosynthesis in Flavobacterium supellecticarium

Class: Lipid metabolism. Proteins placed by automatic annotation (unreviewed entries).

Sub-pathway: malonyl-CoA from acetyl-CoA
Step 1 of 1: biotin carboxylase (EC 6.3.4.14). Genes: accC (E6C50_11800, A0A4S3ZUK2)
  N(6)-biotinyl-L-lysyl-[protein] + hydrogencarbonate + ATP = N(6)-carboxybiotinyl-L-lysyl-[protein] + ADP + phosphate + H(+) [RHEA:13501]
Step 1 of 1: acetyl-CoA carboxytransferase (EC 2.1.3.15). Genes: accD (E6C50_12975, A0A4S3ZTX3), accA (E6C50_10540, A0A4S3ZVI1)
  N(6)-carboxybiotinyl-L-lysyl-[protein] + acetyl-CoA = N(6)-biotinyl-L-lysyl-[protein] + malonyl-CoA [RHEA:54728]
